Pathway: Pyrimidine metabolism - Aotus nancymaae (Ma's night monkey)
KEGG pathway anan00240
Organism: Aotus nancymaae (Ma's night monkey) (Eukaryotes > Animals > Mammals > Primates)
Genes are placed on KEGG's reference pathway by orthology. The organism may not use every step.
Class: Metabolism > Nucleotide metabolism

[Pyrimidine degradation, uracil => beta-alanine, thymine => 3-aminoisobutanoate (module M00046, complete in this genome)]
Step 1: Uracil <=> 5,6-Dihydrouracil. 5,6-Dihydrouracil + NADP+ <=> Uracil + NADPH + H+ (R00978, EC 1.3.1.2). Catalysed by dihydropyrimidine dehydrogenase (NADP+): DPYD (105721408).
Step 2: 5,6-Dihydrouracil <=> 3-Ureidopropionate. 5,6-Dihydrouracil + H2O <=> 3-Ureidopropionate (R02269, EC 3.5.2.2). Catalysed by dihydropyrimidinase: DPYS (105732671).
Step 3: 3-Ureidopropionate => beta-Alanine. 3-Ureidopropionate + H2O <=> beta-Alanine + CO2 + Ammonia (R00905, EC 3.5.1.6). Catalysed by beta-ureidopropionase: UPB1 (105718466).
Step 4: New starting compound: Thymine <=> (R)-5,6-Dihydrothymine. (R)-5,6-Dihydrothymine + NADP+ <=> Thymine + NADPH + H+ (R01415, EC 1.3.1.2). Catalysed by dihydropyrimidine dehydrogenase (NADP+): DPYD.
Step 5: (R)-5,6-Dihydrothymine <=> (R)-3-Ureidoisobutyrate. (R)-5,6-Dihydrothymine + H2O <=> (R)-3-Ureidoisobutyrate (R03055, EC 3.5.2.2). Catalysed by dihydropyrimidinase: DPYS.
Step 6: (R)-3-Ureidoisobutyrate => (R)-3-Amino-2-methylpropanoate. (R)-3-Ureidoisobutyrate + H2O <=> (R)-3-Amino-2-methylpropanoate + CO2 + Ammonia (R04666, EC 3.5.1.6). Catalysed by beta-ureidopropionase: UPB1.

[Pyrimidine deoxyribonucleotide biosynthesis, UDP => dTTP (module M00938, complete in this genome)]
Step 1: UDP => dUDP. dUDP + Thioredoxin disulfide + H2O <=> Thioredoxin + UDP (R02018, EC 1.17.4.1). Catalysed by ribonucleoside-diphosphate reductase subunit M1: RRM1 (105720362); ribonucleoside-diphosphate reductase subunit M2: RRM2 (105707806), RRM2B (105719677).
Step 2: dUDP <=> dUTP. ATP + dUDP <=> ADP + dUTP (R02331, EC 2.7.4.6). Catalysed by nucleoside-diphosphate kinase: 105707911, NME3 (105709809), NME7 (105711538), 105718623, 105723042, 105724749, 105724750, NME4 (105728347), NME6 (105731905), 105733361, 110567725, 135269100, 135269102; adenylate/nucleoside-diphosphate kinase: AK9 (105707472).
Step 3: dUTP => dUMP. dUTP + H2O <=> dUMP + Diphosphate (R02100, EC 3.6.1.23). Catalysed by dUTP diphosphatase: DUT (105710101), 105730970.
Step 4: dUMP => dTMP. dUMP + 5,10-Methylenetetrahydrofolate <=> Dihydrofolate + dTMP (R02101, EC 2.1.1.45). Catalysed by thymidylate synthase: TYMS (105712101), 135276926.
Step 5: dTMP => dTDP. ATP + dTMP <=> ADP + dTDP (R02094, EC 2.7.4.9). Catalysed by dTMP kinase: DTYMK (105705508), 105713917.
Step 6: dTDP <=> dTTP. ATP + dTDP <=> ADP + dTTP (R02093, EC 2.7.4.6). Catalysed by nucleoside-diphosphate kinase: 105707911, NME3, NME7, 105718623, 105723042, 105724749, 105724750, NME4, NME6, 105733361, 110567725, 135269100, 135269102; adenylate/nucleoside-diphosphate kinase: AK9.

[Pyrimidine ribonucleotide biosynthesis, UMP => UDP/UTP,CDP/CTP (module M00052, complete in this genome)]
Step 1: UMP <=> UDP. ATP + UMP <=> ADP + UDP (R00158, EC 2.7.4.14). Catalysed by UMP-CMP kinase: CMPK1 (105705131), 105718843; UMP-CMP kinase 2, mitochondrial: CMPK2 (105709819).
Step 2: UDP <=> UTP. ATP + UDP <=> ADP + UTP (R00156, EC 2.7.4.6). Catalysed by nucleoside-diphosphate kinase: 105707911, NME3, NME7, 105718623, 105723042, 105724749, 105724750, NME4, NME6, 105733361, 110567725, 135269100, 135269102; adenylate/nucleoside-diphosphate kinase: AK9.
Step 3: UTP => CTP. ATP + UTP + Ammonia <=> ADP + Orthophosphate + CTP (R00571, EC 6.3.4.2). Catalysed by CTP synthase: CTPS1 (105705038), CTPS2 (105705533). Alternatively: ATP + UTP + L-Glutamine + H2O <=> ADP + Orthophosphate + CTP + L-Glutamate (R00573, EC 6.3.4.2). Catalysed by CTP synthase: CTPS1, CTPS2.
Step 4: CTP <=> CDP. ATP + CDP <=> ADP + CTP (R00570, EC 2.7.4.6). Catalysed by nucleoside-diphosphate kinase: 105707911, NME3, NME7, 105718623, 105723042, 105724749, 105724750, NME4, NME6, 105733361, 110567725, 135269100, 135269102; adenylate/nucleoside-diphosphate kinase: AK9.

[Deoxyribonucleotide biosynthesis, ADP/GDP/CDP/UDP => dATP/dGTP/dCTP/dUTP (module M00053, complete in this genome)]
Step 1: ADP => dADP. dADP + Thioredoxin disulfide + H2O <=> Thioredoxin + ADP (R02017, EC 1.17.4.1). Catalysed by ribonucleoside-diphosphate reductase subunit M1: RRM1; ribonucleoside-diphosphate reductase subunit M2: RRM2, RRM2B.
Step 2: dADP => dATP. ATP + dADP <=> ADP + dATP (R01137, EC 2.7.4.6). Catalysed by nucleoside-diphosphate kinase: 105707911, NME3, NME7, 105718623, 105723042, 105724749, 105724750, NME4, NME6, 105733361, 110567725, 135269100, 135269102; adenylate/nucleoside-diphosphate kinase: AK9.
Step 3: New starting compound: GDP => dGDP. dGDP + Thioredoxin disulfide + H2O <=> GDP + Thioredoxin (R02019, EC 1.17.4.1). Catalysed by ribonucleoside-diphosphate reductase subunit M1: RRM1; ribonucleoside-diphosphate reductase subunit M2: RRM2, RRM2B.
Step 4: dGDP => dGTP. ATP + dGDP <=> ADP + dGTP (R01857, EC 2.7.4.6). Catalysed by nucleoside-diphosphate kinase: 105707911, NME3, NME7, 105718623, 105723042, 105724749, 105724750, NME4, NME6, 105733361, 110567725, 135269100, 135269102; adenylate/nucleoside-diphosphate kinase: AK9.
Step 5: New starting compound: CDP => dCDP. dCDP + Thioredoxin disulfide + H2O <=> Thioredoxin + CDP (R02024, EC 1.17.4.1). Catalysed by ribonucleoside-diphosphate reductase subunit M1: RRM1; ribonucleoside-diphosphate reductase subunit M2: RRM2, RRM2B.
Step 6: dCDP <=> dCTP. ATP + dCDP <=> ADP + dCTP (R02326, EC 2.7.4.6). Catalysed by nucleoside-diphosphate kinase: 105707911, NME3, NME7, 105718623, 105723042, 105724749, 105724750, NME4, NME6, 105733361, 110567725, 135269100, 135269102; adenylate/nucleoside-diphosphate kinase: AK9.
Step 7: New starting compound: UDP => dUDP. Reaction R02018 (RRM1, RRM2, RRM2B), as in step 1 of module M00938.
Step 8: dUDP <=> dUTP. Reaction R02331 (105707911, NME3, NME7, 105718623, 105723042, 105724749, 105724750, NME4, NME6, 105733361, 110567725, 135269100, 135269102, AK9), as in step 2 of module M00938.

[De novo pyrimidine biosynthesis, glutamine (+ PRPP) => UMP (module M00051, partly present)]
Step 1: L-Glutamine => Carbamoyl phosphate. 2 ATP + L-Glutamine + HCO3- + H2O <=> 2 ADP + Orthophosphate + L-Glutamate + Carbamoyl phosphate (R00575, EC 6.3.5.5). Catalysed by carbamoyl-phosphate synthase / aspartate carbamoyltransferase / dihydroorotase: CAD (105733164).
Step 2: Carbamoyl phosphate => N-Carbamoyl-L-aspartate. Carbamoyl phosphate + L-Aspartate <=> Orthophosphate + N-Carbamoyl-L-aspartate (R01397, EC 2.1.3.2). Catalysed by carbamoyl-phosphate synthase / aspartate carbamoyltransferase / dihydroorotase: CAD.
Step 3: N-Carbamoyl-L-aspartate <=> (S)-Dihydroorotate. (S)-Dihydroorotate + H2O <=> N-Carbamoyl-L-aspartate (R01993, EC 3.5.2.3). Catalysed by carbamoyl-phosphate synthase / aspartate carbamoyltransferase / dihydroorotase: CAD.
Step 4: (S)-Dihydroorotate <=> Orotate. (S)-Dihydroorotate + Quinone <=> Orotate + Hydroquinone (R01868, EC 1.3.5.2). Catalysed by dihydroorotate dehydrogenase: DHODH (105706735).
Step 5: Orotate + 5-Phospho-alpha-D-ribose 1-diphosphate <=> Orotidine 5'-phosphate. Orotidine 5'-phosphate + Diphosphate <=> Orotate + 5-Phospho-alpha-D-ribose 1-diphosphate (R01870, EC 2.4.2.10). Catalysed by uridine monophosphate synthetase: UMPS (105731922).
Step 6: Orotidine 5'-phosphate => UMP. Orotidine 5'-phosphate <=> UMP + CO2 (R00965, EC 4.1.1.23). Catalysed by uridine monophosphate synthetase: UMPS.

[Further reactions]
- UMP => Uridine. UMP + H2O <=> Uridine + Orthophosphate (R00963, EC 3.1.3.5). Catalysed by 5'-nucleotidase: NT5C1B (105732836); 5'-nucleotidase: NT5E (105728437).
- Uridine => UMP. ATP + Uridine <=> ADP + UMP (R00964, EC 2.7.1.48). Catalysed by uridine kinase: UCKL1 (105708854), UCK1 (105721103), UCK2 (105728503).
- Uridine => UMP. UTP + Uridine <=> UDP + UMP (R00967). Catalysed by uridine kinase: UCKL1, UCK1, UCK2.
- Uridine => UMP. GTP + Uridine <=> GDP + UMP (R00968, EC 2.7.1.48). Catalysed by uridine kinase: UCKL1, UCK1, UCK2.
- Uridine => UMP. ITP + Uridine <=> IDP + UMP (R00970). Catalysed by uridine kinase: UCKL1, UCK1, UCK2.
- Uridine <=> Uracil. Uridine + Orthophosphate <=> Uracil + alpha-D-Ribose 1-phosphate (R01876, EC 2.4.2.3). Catalysed by uridine phosphorylase: UPP2 (105719004), UPP1 (105721564).
- Uridine => UMP. dGTP + Uridine <=> dGDP + UMP (R01880). Catalysed by uridine kinase: UCKL1, UCK1, UCK2.
- Uridine => UMP. dTTP + Uridine <=> dTDP + UMP (R02097). Catalysed by uridine kinase: UCKL1, UCK1, UCK2.
- Uridine => UMP. dCTP + Uridine <=> dCDP + UMP (R02327). Catalysed by uridine kinase: UCKL1, UCK1, UCK2.
- Uridine => UMP. dUTP + Uridine <=> dUDP + UMP (R02332). Catalysed by uridine kinase: UCKL1, UCK1, UCK2.
- UDP => UMP. UDP + H2O <=> UMP + Orthophosphate (R00155, EC 3.6.1.5, 3.6.1.6). Catalysed by apyrase: ENTPD1 (105708158), ENTPD8 (105712248), ENTPD3 (105722559); ectonucleoside triphosphate diphosphohydrolase 5/6: ENTPD5 (105707219), ENTPD6 (105728310); soluble calcium-activated nucleotidase 1: CANT1 (105718058); ectonucleoside triphosphate diphosphohydrolase 4: ENTPD4 (105705370).
- dUMP => dUDP. ATP + dUMP <=> ADP + dUDP (R02098, EC 2.7.4.9). Catalysed by dTMP kinase: DTYMK, 105713917.
- dUMP => Deoxyuridine. dUMP + H2O <=> Deoxyuridine + Orthophosphate (R02102, EC 3.1.3.5, 3.1.3.89). Catalysed by 5'-nucleotidase: NT5C1B; 5'-deoxynucleotidase: HDDC2 (105733345); 5'-nucleotidase: NT5E.
- Deoxyuridine => dUMP. ATP + Deoxyuridine <=> ADP + dUMP (R02099, EC 2.7.1.21). Catalysed by thymidine kinase: TK1 (105718067), TK2 (105728033).
- Deoxyuridine <=> Uracil. Deoxyuridine + Orthophosphate <=> Uracil + 2-Deoxy-D-ribose 1-phosphate (R02484, EC 2.4.2.3, 2.4.2.4). Catalysed by uridine phosphorylase: UPP2, UPP1; thymidine phosphorylase: TYMP (105704872).
- dTMP => Thymidine. dTMP + H2O <=> Thymidine + Orthophosphate (R01569, EC 3.1.3.5, 3.1.3.89). Catalysed by 5'-nucleotidase: NT5C1B; 5'-deoxynucleotidase: HDDC2; 5'-nucleotidase: NT5E.
- Thymidine => dTMP. ATP + Thymidine <=> ADP + dTMP (R01567, EC 2.7.1.21). Catalysed by thymidine kinase: TK1, TK2.
- Thymidine <=> Thymine + 2-Deoxy-D-ribose 1-phosphate. Thymidine + Orthophosphate <=> Thymine + 2-Deoxy-D-ribose 1-phosphate (R01570, EC 2.4.2.4). Catalysed by thymidine phosphorylase: TYMP.
- dTDP => dTMP. dTDP + H2O <=> dTMP + Orthophosphate (R02092, EC 3.6.1.5). Catalysed by apyrase: ENTPD1, ENTPD8, ENTPD3.
- dTTP => dTDP. dTTP + H2O <=> dTDP + Orthophosphate (R02095, EC 3.6.1.5). Catalysed by apyrase: ENTPD1, ENTPD8, ENTPD3.
- dTTP => dTMP. dTTP + H2O <=> dTMP + Diphosphate (R11323, EC 3.6.1.9, 3.6.1.-). Catalysed by ectonucleotide pyrophosphatase/phosphodiesterase family member 1/3: ENPP3 (105721307), ENPP1 (105732339); putative bifunctional nucleoside triphosphate pyrophosphatase / methyltransferase: ASMTL (105710569), 135269930.
- UTP => UDP. UTP + H2O <=> UDP + Orthophosphate (R00159, EC 3.6.1.5). Catalysed by apyrase: ENTPD1, ENTPD8, ENTPD3.
- UTP => UMP. UTP + H2O <=> UMP + Diphosphate (R00662, EC 3.6.1.9, 3.6.1.-). Catalysed by ectonucleotide pyrophosphatase/phosphodiesterase family member 1/3: ENPP3, ENPP1; putative bifunctional nucleoside triphosphate pyrophosphatase / methyltransferase: ASMTL, 135269930.
- CTP => CMP. CTP + H2O <=> CMP + Diphosphate (R00515, EC 3.6.1.9, 3.6.1.-). Catalysed by ectonucleotide pyrophosphatase/phosphodiesterase family member 1/3: ENPP3, ENPP1; putative bifunctional nucleoside triphosphate pyrophosphatase / methyltransferase: ASMTL, 135269930.
- Cytidine => CMP. ATP + Cytidine <=> ADP + CMP (R00513, EC 2.7.1.48). Catalysed by uridine kinase: UCKL1, UCK1, UCK2.
- CMP => Cytidine. CMP + H2O <=> Cytidine + Orthophosphate (R00511, EC 3.1.3.5). Catalysed by 5'-nucleotidase: NT5C1B; 5'-nucleotidase: NT5E.
- Cytidine => CMP. UTP + Cytidine <=> UDP + CMP (R00516). Catalysed by uridine kinase: UCKL1, UCK1, UCK2.
- CMP <=> CDP. ATP + CMP <=> ADP + CDP (R00512, EC 2.7.4.14). Catalysed by UMP-CMP kinase: CMPK1, 105718843; UMP-CMP kinase 2, mitochondrial: CMPK2.
- CDP => CMP. CDP + H2O <=> CMP + Orthophosphate (R00514, EC 3.6.1.5). Catalysed by apyrase: ENTPD1, ENTPD8, ENTPD3.
- dCTP => dCMP. dCTP + H2O <=> dCMP + Diphosphate (R01668, EC 3.6.1.12). Catalysed by dCTP diphosphatase: DCTPP1 (105725466).
- dCMP => dUMP. dCMP + H2O <=> dUMP + Ammonia (R01663, EC 3.5.4.12). Catalysed by dCMP deaminase: DCTD (105731010).
- dCMP => Deoxycytidine. dCMP + H2O <=> Deoxycytidine + Orthophosphate (R01664, EC 3.1.3.5, 3.1.3.89). Catalysed by 5'-nucleotidase: NT5C1B; 5'-deoxynucleotidase: HDDC2; 5'-nucleotidase: NT5E.
- Deoxycytidine => dCMP. ATP + Deoxycytidine <=> ADP + dCMP (R01666, EC 2.7.1.74). Catalysed by deoxycitidine/deoxyadenosine/deoxyguanosine kinase: DCK (105725399).
- dCMP <=> dCDP. ATP + dCMP <=> ADP + dCDP (R01665, EC 2.7.4.14). Catalysed by UMP-CMP kinase: CMPK1, 105718843; UMP-CMP kinase 2, mitochondrial: CMPK2.
- 2'-Deoxy-5-hydroxymethylcytidine-5'-diphosphate => 2'-Deoxy-5-hydroxymethylcytidine-5'-triphosphate. 2'-Deoxy-5-hydroxymethylcytidine-5'-diphosphate + ATP <=> 2'-Deoxy-5-hydroxymethylcytidine-5'-triphosphate + ADP (R00139, EC 2.7.4.6). Catalysed by nucleoside-diphosphate kinase: 105707911, NME3, NME7, 105718623, 105723042, 105724749, 105724750, NME4, NME6, 105733361, 110567725, 135269100, 135269102.
- Deoxycytidine => Deoxyuridine. Deoxycytidine + H2O <=> Deoxyuridine + Ammonia (R02485, EC 3.5.4.5). Catalysed by cytidine deaminase: CDA (105708389).
- Cytidine => CMP. GTP + Cytidine <=> GDP + CMP (R00517, EC 2.7.1.48). Catalysed by uridine kinase: UCKL1, UCK1, UCK2.
- Cytidine => CMP. dATP + Cytidine <=> dADP + CMP (R01548). Catalysed by uridine kinase: UCKL1, UCK1, UCK2.
- Cytidine => Uridine. Cytidine + H2O <=> Uridine + Ammonia (R01878, EC 3.5.4.5). Catalysed by cytidine deaminase: CDA.
- Cytidine => CMP. dGTP + Cytidine <=> dGDP + CMP (R02091). Catalysed by uridine kinase: UCKL1, UCK1, UCK2.
- Cytidine => CMP. dCTP + Cytidine <=> dCDP + CMP (R02371). Catalysed by uridine kinase: UCKL1, UCK1, UCK2.
- Cytidine => CMP. dUTP + Cytidine <=> dUDP + CMP (R02372). Catalysed by uridine kinase: UCKL1, UCK1, UCK2.
- CTP => CDP. CTP + H2O <=> CDP + Orthophosphate (R00569, EC 3.6.1.5). Catalysed by apyrase: ENTPD1, ENTPD8, ENTPD3.
- P1,P4-Bis(5'-uridyl) tetraphosphate => UTP. P1,P4-Bis(5'-uridyl) tetraphosphate + H2O <=> UTP + UMP (R00969, EC 3.6.1.17). Catalysed by bis(5'-nucleosidyl)-tetraphosphatase: NUDT2 (105724548).

[Modules complete in this genome]
- Pyrimidine degradation, uracil => beta-alanine, thymine => 3-aminoisobutanoate (M00046)
- Pyrimidine ribonucleotide biosynthesis, UMP => UDP/UTP,CDP/CTP (M00052)
- Deoxyribonucleotide biosynthesis, ADP/GDP/CDP/UDP => dATP/dGTP/dCTP/dUTP (M00053)
- Pyrimidine deoxyribonucleotide biosynthesis, UDP => dTTP (M00938)
